MapMan bin: Protein translocation > endoplasmic reticulum > co-translational insertion system > SRP (signal recognition particle) complex > component SRP54
Species: Lotus japonicus
Database: MapMan bin assignment (MapMan store resource 543)
Identifier: 23.3.1.1.5
Parent bin: Protein translocation > endoplasmic reticulum > co-translational insertion system > SRP (signal recognition particle) complex

Genes assigned to this bin (3):
- lotjagi3g1v0007800
- lotjagi3g1v0355000
- lotjagi4g1v0068100
